Shfl
Organism: Rattus norvegicus (translated from human by orthology)
Evidence: text mining, prediction, high-throughput screens or automatic expansion of pathway diagrams; not curated as such by hand
Identifier: A0A8I6AM91

Text-mined or predicted regulation:
- Transcription factors without a cited paper, each regulates transcription of Shfl: E2f4, Egr1, Ets1, Tfap2c, Zfp263 [PAZAR, DoRothEA confidence D]; Esr1 [ENCODE-proximal, PAZAR, DoRothEA confidence D]; F7EYG9 [ENCODE-proximal]; Hnf4a [HOCOMOCO, PAZAR, DoRothEA confidence C]